Organism: Oryza alta
Source: MapMan bin assignment (PLAZA 5.0)

Genes assigned to this bin (1):
- GWHGAZTO081093

MapMan bin: Lipid metabolism > lipid degradation > fatty acid degradation > auxiliary degradation activities > dienoyl-CoA reductase
Identifier: 5.7.3.5.3
Parent bin: Lipid metabolism > lipid degradation > fatty acid degradation > auxiliary degradation activities
